Myo-inositol degradation into acetyl-CoA in Paenilisteria riparia FSL S10-1204

Class: Polyol metabolism. Proteins placed by automatic annotation (unreviewed entries).

Sub-pathway: acetyl-CoA from myo-inositol
Step 1 of 7: inositol 2-dehydrogenase (EC 1.1.1.18); D-chiro-inositol 1-dehydrogenase (EC 1.1.1.369). Genes: iolG (PRIP_16147, W7CSA2)
  myo-inositol + NAD(+) = scyllo-inosose + NADH + H(+) [RHEA:16949]
  1D-chiro-inositol + NAD(+) = scyllo-inosine + NADH + H(+) [RHEA:25832]
Step 2 of 7: myo-inosose-2 dehydratase (EC 4.2.1.44). Genes: iolE (PRIP_16137, W7D018)
  scyllo-inosose = 3D-3,5/4-trihydroxycyclohexane-1,2-dione + H2O [RHEA:14065]
Step 3 of 7: 3D-(3,5/4)-trihydroxycyclohexane-1,2-dione acylhydrolase (decyclizing) (EC 3.7.1.22). Genes: iolD (PRIP_16132, W7D3S2)
  3D-3,5/4-trihydroxycyclohexane-1,2-dione + H2O = 5-deoxy-D-glucuronate + H(+) [RHEA:25836]
Step 4 of 7: 5-deoxy-glucuronate isomerase (EC 5.3.1.30). Genes: iolB (PRIP_16117, W7D0G7)
  5-deoxy-D-glucuronate = 5-dehydro-2-deoxy-D-gluconate [RHEA:25840]
Step 7 of 7: methylmalonate-semialdehyde dehydrogenase (CoA acylating) (EC 1.2.1.27). Genes: iolA (PRIP_16112, W7CS98)
  2-methyl-3-oxopropanoate + NAD(+) + CoA + H2O = propanoyl-CoA + hydrogencarbonate + NADH + H(+) [RHEA:20804]
  3-oxopropanoate + NAD(+) + CoA + H2O = hydrogencarbonate + acetyl-CoA + NADH + H(+) [RHEA:76615]
